Multi-process regulation > RAM (Regulation of Ace2 and Morphogenesis) signalling > protein kinase component (SIK1)
Zoysia japonica ssp. nagirizaki, MapMan bin assignment (PLAZA 5.0)

Identifier: 27.12.3
Parent bin: Multi-process regulation > RAM (Regulation of Ace2 and Morphogenesis) signalling

Genes assigned to this bin (1):
- Zjn_sc00013.1.g04640.1.sm.mkhc
